MapMan bin: Protein modification > protein folding
Species: Tripterygium wilfordii
Database: MapMan bin assignment (PLAZA 5.0)
Identifier: 18.13
Parent bin: Protein modification
Child terms with annotated genes: Protein modification > protein folding > protein folding catalyst (Cyclophilin) (27); Protein modification > protein folding > protein folding catalyst (FKBP) (22); Protein modification > protein folding > nascent polypeptide chaperone (TF) (1); Protein modification > protein folding > peptidyl-prolyl isomerase (Parvulin) (5)

Protein modification > protein folding > protein folding catalyst (Cyclophilin) (27):
TWI09G0055, TWI12G0037, TWI14G0035, TWI31G0975, TWI31G1241, TWI34G0926, TWI34G1630, TWI36G1079, TWI38G0426, TWI38G0595, TWI39G0599, TWI56G1110, TWI56G1457, TWI59G0270, TWI63G1009, TWI73G1111, TWI74G0164, TWI74G1271, TWI75G0025, TWI75G0569, TWI75G0935, TWI75G1364, TWI75G1735, TWI79G0057, TWI79G0219,
TWI79G0633, TWI79G1360

Protein modification > protein folding > protein folding catalyst (FKBP) (22):
- TWI75G0156
- TWI14G0489
- TWI77G0598
- TWI12G0704
- TWI63G0941
- TWI09G1580
- TWI77G0638
- TWI60G0269
- TWI38G1955
- TWI39G0351
- TWI74G1022
- TWI77G0546
- TWI38G2333
- TWI75G1821
- TWI59G0129
- TWI75G1838
- TWI36G1656
- TWI38G0343
- TWI14G1320
- TWI36G1727
- TWI36G0946
- TWI74G1305

Protein modification > protein folding > nascent polypeptide chaperone (TF) (1):
TWI39G1205

Protein modification > protein folding > peptidyl-prolyl isomerase (Parvulin) (5):
- TWI75G0754
- TWI53G1676
- TWI09G0609
- TWI79G0794
- TWI31G1173
